Epithelial cell signaling in Helicobacter pylori infection - Sulfurimonas denitrificans
KEGG pathway tdn05120
Organism: Sulfurimonas denitrificans (Prokaryotes > Bacteria > Campylobacterota > Sulfurimonas)
The steps and any description are KEGG's general ones. This genome's genes are matched to them by orthology.
Class: Human Diseases > Infectious disease: bacterial

Two major virulence factors of H. pylori are the vacuolating cytotoxin (VacA) and the cag type-IV secretion system (T4SS) and its translocated effector protein, cytotoxin-associated antigen A (CagA). VacA binds to lipid rafts and glycosylphosphatidylinositol-anchored proteins (GPI-APs) of the target cell membrane. After insertion into the plasma membrane, VacA channels are endocytosed and eventually reach late endosomal compartments, increasing their permeability to anions with enhancement of the electrogenic vacuolar ATPase (v-ATPase) proton pump. In the presence of weak bases, osmotically active acidotropic ions will accumulate in the endosomes. This leads to water influx and vesicle swelling, an essential step in vacuole formation. In addition, it is reported that the VacA cleavage product binds to the tyrosine phosphatase receptor zeta (Ptprz) on epithelial cells and the induced signaling leads to the phosphorylation of the G protein-coupled receptor kinase-interactor 1 (Git1) and induces ulcerogenesis in mice. The other virulence factor cag T4SS mediates the translocation of the effector protein CagA, which is subsequently phosphorylated by a Src kinase. Phosphorylated CagA interacts with the protein tyrosine phosphatase SHP-2, thus stimulating its phosphatase activity. Activated SHP-2 is able to induce MAPK signalling through Ras/Raf-dependent and -independent mechanisms. Deregulation of this pathway by CagA may lead to abnormal proliferation and movement of gastric epithelial cells.

## Genes
  Suden_1864: collagenase. Unknown type peptidase. MEROPS family U32 [K08303; EC 3.4.-.-]
